(R)-pantothenate biosynthesis in Peribacillus loiseleuriae

Class: Cofactor biosynthesis. Proteins placed by automatic annotation (unreviewed entries).

Sub-pathway: (R)-pantoate from 3-methyl-2-oxobutanoate
Step 1 of 2: 3-methyl-2-oxobutanoate hydroxymethyltransferase (EC 2.1.2.11). Genes: panB (AC625_14595, A0A0K9GWF1)
  (6R)-5,10-methylene-5,6,7,8-tetrahydrofolate + 3-methyl-2-oxobutanoate + H2O = 2-dehydropantoate + (6S)-5,6,7,8-tetrahydrofolate [RHEA:11824]
Step 2 of 2: 2-dehydropantoate 2-reductase (EC 1.1.1.169). Genes: AC625_02490 (A0A0K9GPL7), AC625_07225 (A0A0K9GRT5)
  (R)-pantoate + NADP(+) = 2-dehydropantoate + NADPH + H(+) [RHEA:16233]

Sub-pathway: beta-alanine from L-aspartate
Step 1 of 1: aspartate 1-decarboxylase (EC 4.1.1.11). Genes: panD (AC625_14585, A0A0K9GVB2)
  L-aspartate + H(+) = beta-alanine + CO2 [RHEA:19497]

Sub-pathway: (R)-pantothenate from (R)-pantoate and beta-alanine
Step 1 of 1: pantoate--beta-alanine ligase (AMP-forming) (EC 6.3.2.1). Genes: panC (AC625_14590, A0A0K9GVC8)
  (R)-pantoate + beta-alanine + ATP = (R)-pantothenate + AMP + diphosphate + H(+) [RHEA:10912]
